MapMan bin: Phytohormone action > jasmonic acid > biosynthesis > OPC-8:CoA oxidase (ACX1)
Species: Spirodela polyrhiza
Database: MapMan bin assignment (MapMan store resource 545)
Identifier: 11.7.1.8
Parent bin: Phytohormone action > jasmonic acid > biosynthesis

Genes assigned to this bin (1):
- spipo16g0000800
